Redox homeostasis > tocopherol biosynthesis > 4-hydroxyphenylpyruvate dioxygenase (HPPD)
Brassica oleracea, MapMan bin assignment (PLAZA 5.0)

Identifier: 10.6.2
Parent bin: Redox homeostasis > tocopherol biosynthesis

Genes assigned to this bin (2):
- BolC5t29254H
- BolC8t52642H
